Receptor: itgb1
Organism: Xenopus tropicalis

Ligands in cell-cell communication lists:
1. LOC116409470: listed by ConnectomeDB2025; inferred from the human pair; PMID 17274987
2. adam12: listed by ConnectomeDB2025; inferred from the human pair; PMID 10944520
3. adam15: listed by ConnectomeDB2025; inferred from the human pair; PMID 10944520, 9914169
4. adam17: listed by ConnectomeDB2025; inferred from the human pair; PMID 14970227, 23888051
5. adam28.2: listed by ConnectomeDB2025; inferred from the human pair; PMID 11724793
6. adam9: listed by ConnectomeDB2025; inferred from the human pair; PMID 10518536, 9889149, 10825303, 15361064
7. aggf1: listed by ConnectomeDB2025; inferred from the human pair; PMID 34551592
8. agrn: listed by ConnectomeDB2025; inferred from the human pair; PMID 9367446
9. angpt1: listed by ConnectomeDB2025; inferred from the human pair; PMID 15690488, 15781448, 19379779
10. angpt2: listed by ConnectomeDB2025; inferred from the human pair; PMID 16424009, 25635707
11. angptl2: listed by ConnectomeDB2025; inferred from the human pair; PMID 29074299
12. angptl4: listed by ConnectomeDB2025; inferred from the human pair; PMID 20952587
13. ccl5: listed by ConnectomeDB2025; inferred from the human pair; PMID 23125415
14. ccn2: listed by ConnectomeDB2025; inferred from the human pair; PMID 21771732
15. ccn3: listed by ConnectomeDB2025; inferred from the human pair; PMID 12695522
16. ccn4: listed by ConnectomeDB2025; inferred from the human pair; PMID 29330021
17. cd40lg: listed by ConnectomeDB2025; inferred from the human pair; PMID 22461623, 33571526
18. cdh3: listed by ConnectomeDB2025; inferred from the human pair; PMID 12392763
19. chad: listed by ConnectomeDB2025; inferred from the human pair; PMID 9281592
20. clec11a: listed by ConnectomeDB2025; inferred from the human pair; PMID 30632962
21. col10a1: listed by ConnectomeDB2025; inferred from the human pair; PMID 38866293
22. col11a2: listed by ConnectomeDB2025; inferred from the human pair; PMID 36233024
23. col13a1: listed by ConnectomeDB2025; inferred from the human pair; PMID 33306155
24. col15a1: listed by ConnectomeDB2025; inferred from the human pair; PMID 10381815, 12123670
25. col18a1: listed by ConnectomeDB2025; inferred from the human pair; PMID 12682293
26. col1a1: listed by ConnectomeDB2025; inferred from the human pair; PMID 10464311, 31987794
27. col1a2: listed by ConnectomeDB2025; inferred from the human pair; PMID 10464311, 31987794
28. col2a1 (Collagen alpha-1(II) chain): listed by ConnectomeDB2025; inferred from the human pair; PMID 30854241, 7520045, 9685391
29. col3a1: listed by ConnectomeDB2025; inferred from the human pair; PMID 14970208
30. col4a1: listed by ConnectomeDB2025; inferred from the human pair; PMID 10381815, 8223488
31. col4a2: listed by ConnectomeDB2025; inferred from the human pair; PMID 10381815, 12123670
32. col4a5: listed by ConnectomeDB2025; inferred from the human pair; PMID 10381815
33. col4a6: listed by ConnectomeDB2025; inferred from the human pair; PMID 10381815, 12123670
34. col5a1: listed by ConnectomeDB2025; inferred from the human pair; PMID 14970208
35. col5a3: listed by ConnectomeDB2025; inferred from the human pair; PMID 36233024
36. col8a1: listed by ConnectomeDB2025; inferred from the human pair; PMID 39732719
37. col8a2: listed by ConnectomeDB2025; inferred from the human pair; PMID 39732719
38. cspg4: listed by ConnectomeDB2025; inferred from the human pair; PMID 15181153
39. cxcl12 (Stromal cell-derived factor 1): listed by ConnectomeDB2025; inferred from the human pair; PMID 29301984
40. f13a1: listed by ConnectomeDB2025; inferred from the human pair; PMID 10816592
41. fbln1: listed by ConnectomeDB2025; inferred from the human pair; PMID 2527614
42. fbn1: listed by ConnectomeDB2025; inferred from the human pair; PMID 20686071
43. fga: listed by ConnectomeDB2025; inferred from the human pair; PMID 11011154
44. fn1: listed by ConnectomeDB2025; inferred from the human pair; PMID 18599809, 26318455, 33962943, 36812915
45. hspg2: listed by ConnectomeDB2025; inferred from the human pair; PMID 24509440, 9431988
46. icam5: listed by ConnectomeDB2025; inferred from the human pair; PMID 11435317, 23015592
47. il1b: listed by ConnectomeDB2025; inferred from the human pair; PMID 29030430
48. jam2: listed by ConnectomeDB2025; inferred from the human pair; PMID 12070135
49. l1cam: listed by ConnectomeDB2025; inferred from the human pair; PMID 8557754, 9396761
50. lama1: listed by ConnectomeDB2025; inferred from the human pair; PMID 11278916, 16413178, 9688542
51. lama2: listed by ConnectomeDB2025; inferred from the human pair; PMID 11278916, 16413178
52. lama3: listed by ConnectomeDB2025; inferred from the human pair; PMID 12123670, 16413178, 2032285
53. lama4: listed by ConnectomeDB2025; inferred from the human pair; PMID 10585296, 12454288
54. lama5: listed by ConnectomeDB2025; inferred from the human pair; PMID 10194432, 16413178, 9624186
55. lamb1: listed by ConnectomeDB2025; inferred from the human pair; PMID 10585296, 11278916, 16413178, 9624186
56. lamb2: listed by ConnectomeDB2025; inferred from the human pair; PMID 16413178
57. lamb3: listed by ConnectomeDB2025; inferred from the human pair; PMID 12123670, 16413178
58. lamc1 (Laminin subunit gamma-1): listed by ConnectomeDB2025; inferred from the human pair; PMID 10585296, 11278916, 16413178, 9624186
59. lamc2: listed by ConnectomeDB2025; inferred from the human pair; PMID 16413178, 9624186
60. lgals1: listed by ConnectomeDB2025; inferred from the human pair; PMID 14550305
61. lgals3: listed by ConnectomeDB2025; inferred from the human pair; PMID 38793619
62. lgals8: listed by ConnectomeDB2025; inferred from the human pair; PMID 10852818
63. matn1: listed by ConnectomeDB2025; inferred from the human pair; PMID 10196235
64. mdk (Midkine): listed by ConnectomeDB2025; inferred from the human pair; PMID 15466886
65. mfge8: listed by ConnectomeDB2025; inferred from the human pair; PMID 27092791, 34041925
66. mia: listed by ConnectomeDB2025; inferred from the human pair; PMID 16517605
67. nid1: listed by ConnectomeDB2025; inferred from the human pair; PMID 1527019
68. npnt: listed by ConnectomeDB2025; inferred from the human pair; PMID 11470831
69. ntn4: listed by ConnectomeDB2025; inferred from the human pair; PMID 21799154
70. pla2g2d: listed by ConnectomeDB2025; inferred from the human pair; PMID 18635536, 25398877
71. plaur: listed by ConnectomeDB2025; inferred from the human pair; PMID 11053440
72. plg: listed by ConnectomeDB2025; inferred from the human pair; PMID 15247268
73. reln: listed by ConnectomeDB2025; inferred from the human pair; PMID 10939329
74. sema7a: listed by ConnectomeDB2025; inferred from the human pair; PMID 17377534
75. spon2: listed by ConnectomeDB2025; inferred from the human pair; PMID 16917498, 29440144
76. svep1: listed by ConnectomeDB2025; inferred from the human pair; PMID 35802072
77. tgfb1: listed by ConnectomeDB2025; inferred from the human pair; PMID 12415008
78. tgm2: listed by ConnectomeDB2025; inferred from the human pair; PMID 10684262
79. thbs1: listed by ConnectomeDB2025; inferred from the human pair; PMID 10196234, 12909644, 14699013
80. thbs2: listed by ConnectomeDB2025; inferred from the human pair; PMID 12909644, 14699013
81. thbs4: listed by ConnectomeDB2025; inferred from the human pair; PMID 32567740
82. thy1: listed by ConnectomeDB2025; inferred from the human pair; PMID 25216363, 31672942
83. timp1: listed by ConnectomeDB2025; inferred from the human pair; PMID 16917503
84. timp2: listed by ConnectomeDB2025; inferred from the human pair; PMID 12887919, 16326706
85. tnc: listed by ConnectomeDB2025; inferred from the human pair; PMID 14715956, 29259017, 7693733, 9219848
86. vcam1: listed by ConnectomeDB2025; inferred from the human pair; PMID 11751331, 1689216, 9235944
87. vcan: listed by ConnectomeDB2025; inferred from the human pair; PMID 11805102
88. vegfa: listed by ConnectomeDB2025; inferred from the human pair; PMID 17363377
89. vegfc: listed by ConnectomeDB2025; inferred from the human pair; PMID 15590642
90. vegfd: listed by ConnectomeDB2025; inferred from the human pair; PMID 15590642
91. vtn: listed by ConnectomeDB2025; inferred from the human pair; PMID 7559467
92. vwf: listed by ConnectomeDB2025; inferred from the human pair; PMID 10816592